# Folate biosynthesis - Serratia proteamaculans
KEGG pathway spe00790
Organism: Serratia proteamaculans (Prokaryotes > Bacteria > Enterobacteria > Serratia)
The steps and any description are KEGG's general ones. This genome's genes are matched to them by orthology.
Class: Metabolism > Metabolism of cofactors and vitamins

## Tetrahydrofolate biosynthesis, GTP => THF (module M00126, complete in this genome)
(1) GTP => Formamidopyrimidine nucleoside triphosphate. GTP + H2O <=> Formamidopyrimidine nucleoside triphosphate (R00428, EC 3.5.4.16). Catalysed by GTP cyclohydrolase IA: Spro_1560; GTP cyclohydrolase IB: Spro_2628.
(2) Formamidopyrimidine nucleoside triphosphate => 2,5-Diaminopyrimidine nucleoside triphosphate. Formamidopyrimidine nucleoside triphosphate + H2O <=> 2,5-Diaminopyrimidine nucleoside triphosphate + Formate (R05046, EC 3.5.4.16). Catalysed by GTP cyclohydrolase IA: Spro_1560; GTP cyclohydrolase IB: Spro_2628.
(3) 2,5-Diaminopyrimidine nucleoside triphosphate <=> 2,5-Diamino-6-(5'-triphosphoryl-3',4'-trihydroxy-2'-oxopentyl)-amino-4-oxopyrimidine (R05048, EC 3.5.4.16). Catalysed by GTP cyclohydrolase IA: Spro_1560; GTP cyclohydrolase IB: Spro_2628.
(4) 2,5-Diamino-6-(5'-triphosphoryl-3',4'-trihydroxy-2'-oxopentyl)-amino-4-oxopyrimidine => 7,8-Dihydroneopterin 3'-triphosphate. 7,8-Dihydroneopterin 3'-triphosphate + H2O <=> 2,5-Diamino-6-(5'-triphosphoryl-3',4'-trihydroxy-2'-oxopentyl)-amino-4-oxopyrimidine (R04639, EC 3.5.4.16). Catalysed by GTP cyclohydrolase IA: Spro_1560; GTP cyclohydrolase IB: Spro_2628.
(5) 7,8-Dihydroneopterin 3'-triphosphate => Dihydroneopterin phosphate. 7,8-Dihydroneopterin 3'-triphosphate + H2O <=> Dihydroneopterin phosphate + Diphosphate (R04638, EC 3.6.1.67). Catalysed by dihydroneopterin triphosphate diphosphatase: Spro_2780.
(6) Dihydroneopterin phosphate => 7,8-Dihydroneopterin. Reaction R04621. No gene is listed for this step.
  Alternative to steps 5-6: 7,8-Dihydroneopterin 3'-triphosphate => 7,8-Dihydroneopterin. 7,8-Dihydroneopterin 3'-triphosphate + 3 H2O <=> 7,8-Dihydroneopterin + 3 Orthophosphate (R04620, EC 3.1.3.1). Catalysed by alkaline phosphatase: Spro_1528.
(7) 7,8-Dihydroneopterin => 6-(Hydroxymethyl)-7,8-dihydropterin. 7,8-Dihydroneopterin <=> Glycolaldehyde + 6-(Hydroxymethyl)-7,8-dihydropterin (R03504, EC 4.1.2.25). Catalysed by 7,8-dihydroneopterin aldolase/epimerase/oxygenase: Spro_4295.
(8) 6-(Hydroxymethyl)-7,8-dihydropterin => 6-Hydroxymethyl-7,8-dihydropterin diphosphate. ATP + 6-(Hydroxymethyl)-7,8-dihydropterin <=> AMP + 6-Hydroxymethyl-7,8-dihydropterin diphosphate (R03503, EC 2.7.6.3). Catalysed by 2-amino-4-hydroxy-6-hydroxymethyldihydropteridine diphosphokinase: Spro_3988.
(9) From the product of step 7: 6-(Hydroxymethyl)-7,8-dihydropterin => Dihydropteroate. 6-(Hydroxymethyl)-7,8-dihydropterin + 4-Aminobenzoate <=> Dihydropteroate + H2O (R03066, EC 2.5.1.15). Catalysed by dihydropteroate synthase: Spro_0484.
(10) From the product of step 8: 6-Hydroxymethyl-7,8-dihydropterin diphosphate => Dihydropteroate. 6-Hydroxymethyl-7,8-dihydropterin diphosphate + 4-Aminobenzoate <=> Diphosphate + Dihydropteroate (R03067, EC 2.5.1.15). Catalysed by dihydropteroate synthase: Spro_0484.
(11) Dihydropteroate => Dihydrofolate. ATP + Dihydropteroate + L-Glutamate <=> ADP + Orthophosphate + Dihydrofolate (R02237, EC 6.3.2.12, 6.3.2.17). Catalysed by dihydrofolate synthase / folylpolyglutamate synthase: Spro_3331.
(12) Dihydrofolate <=> Tetrahydrofolate. Tetrahydrofolate + NAD+ <=> Dihydrofolate + NADH + H+ (R00936, EC 1.5.1.3). Catalysed by dihydrofolate reductase: Spro_0720; dihydromonapterin reductase / dihydrofolate reductase: Spro_2589. Alternatively: Tetrahydrofolate + NADP+ <=> Dihydrofolate + NADPH + H+ (R00939, EC 1.5.1.3). Catalysed by dihydrofolate reductase: Spro_0720; dihydromonapterin reductase / dihydrofolate reductase: Spro_2589.

## PreQ1 biosynthesis, GTP => 7-Aminomethyl-7-deazaguanine (module M00988, complete in this genome)
(1) GTP => Formamidopyrimidine nucleoside triphosphate. Reaction R00428 (Spro_1560, Spro_2628), as in step 1 of module M00126.
(2) Formamidopyrimidine nucleoside triphosphate => 2,5-Diaminopyrimidine nucleoside triphosphate. Reaction R05046 (Spro_1560, Spro_2628), as in step 2 of module M00126.
(3) 2,5-Diaminopyrimidine nucleoside triphosphate => 2,5-Diamino-6-(5'-triphosphoryl-3',4'-trihydroxy-2'-oxopentyl)-amino-4-oxopyrimidine. Reaction R05048 (Spro_1560, Spro_2628), as in step 3 of module M00126.
(4) 2,5-Diamino-6-(5'-triphosphoryl-3',4'-trihydroxy-2'-oxopentyl)-amino-4-oxopyrimidine => 7,8-Dihydroneopterin 3'-triphosphate. Reaction R04639 (Spro_1560, Spro_2628), as in step 4 of module M00126.
(5) 7,8-Dihydroneopterin 3'-triphosphate => 6-Carboxy-5,6,7,8-tetrahydropterin. 7,8-Dihydroneopterin 3'-triphosphate + H2O <=> 6-Carboxy-5,6,7,8-tetrahydropterin + Acetaldehyde + Triphosphate (R09959, EC 4.1.2.50). Catalysed by 6-pyruvoyltetrahydropterin/6-carboxytetrahydropterin synthase: Spro_0809.
(6) 6-Carboxy-5,6,7,8-tetrahydropterin => 7-Carboxy-7-carbaguanine. 6-Carboxy-5,6,7,8-tetrahydropterin <=> 7-Carboxy-7-carbaguanine + Ammonia (R10002, EC 4.3.99.3). Catalysed by 7-carboxy-7-deazaguanine synthase: Spro_0808.
(7) 7-Carboxy-7-carbaguanine => 7-Cyano-7-carbaguanine. 2 ATP + Ammonia + 7-Carboxy-7-carbaguanine <=> 2 AMP + 2 Diphosphate + 7-Cyano-7-carbaguanine (R09978, EC 6.3.4.20). Catalysed by 7-cyano-7-deazaguanine synthase: Spro_1102.
(8) 7-Cyano-7-carbaguanine => 7-Aminomethyl-7-carbaguanine. 7-Aminomethyl-7-carbaguanine + 2 NADP+ <=> 7-Cyano-7-carbaguanine + 2 NADPH + 2 H+ (R07605, EC 1.7.1.13). Catalysed by 7-cyano-7-deazaguanine reductase: Spro_3800, Spro_4197.

## Further reactions
  GTP => 2,5-Diamino-6-(5-phospho-D-ribosylamino)pyrimidin-4(3H)-one. GTP + 4 H2O <=> Formate + 2,5-Diamino-6-(5-phospho-D-ribosylamino)pyrimidin-4(3H)-one + 2 Orthophosphate (R00425, EC 3.5.4.25). Catalysed by GTP cyclohydrolase II: Spro_2653.
  7,8-Dihydroneopterin 3'-triphosphate => 6-Pyruvoyltetrahydropterin. 7,8-Dihydroneopterin 3'-triphosphate <=> 6-Pyruvoyltetrahydropterin + Triphosphate (R04286, EC 4.2.3.12). Catalysed by 6-pyruvoyltetrahydropterin/6-carboxytetrahydropterin synthase: Spro_0809.
  GTP => (8S)-3',8-Cyclo-7,8-dihydroguanosine 5'-triphosphate. GTP + S-Adenosyl-L-methionine + Reduced acceptor <=> (8S)-3',8-Cyclo-7,8-dihydroguanosine 5'-triphosphate + 5'-Deoxyadenosine + L-Methionine + Acceptor (R09394, EC 4.1.99.22). Catalysed by GTP 3',8-cyclase: Spro_1320.
  (8S)-3',8-Cyclo-7,8-dihydroguanosine 5'-triphosphate => Precursor Z. (8S)-3',8-Cyclo-7,8-dihydroguanosine 5'-triphosphate + H2O <=> Precursor Z + Diphosphate (R11372, EC 4.6.1.17). Catalysed by cyclic pyranopterin monophosphate synthase: Spro_1322.
  7,8-Dihydroneopterin 3'-triphosphate <=> 7,8-Dihydromonapterin 3'-triphosphate (R11082, EC 5.1.99.7). Catalysed by D-erythro-7,8-dihydroneopterin triphosphate epimerase: Spro_3321.
  7,8-Dihydroneopterin => 7,8-Dihydroxanthopterin. 7,8-Dihydroneopterin + Oxygen <=> 7,8-Dihydroxanthopterin + Formate + Glycolaldehyde (R11037, EC 1.13.11.81). Catalysed by 7,8-dihydroneopterin aldolase/epimerase/oxygenase: Spro_4295.
  7,8-Dihydroneopterin <=> 7,8-Dihydromonapterin (R11073, EC 5.1.99.8). Catalysed by 7,8-dihydroneopterin aldolase/epimerase/oxygenase: Spro_4295.
  7,8-Dihydromonapterin => 5,6,7,8-Tetrahydromonapterin. 5,6,7,8-Tetrahydromonapterin + NADP+ <=> 7,8-Dihydromonapterin + NADPH + H+ (R11019, EC 1.5.1.50). Catalysed by dihydromonapterin reductase / dihydrofolate reductase: Spro_2589.
  4-(beta-D-Ribofuranosyl)aniline 5'-phosphate + 6-Hydroxymethyl-7,8-dihydropterin diphosphate => N-[(7,8-Dihydropterin-6-yl)methyl]-4-(beta-D-ribofuranosyl)aniline 5'-phosphate. 6-Hydroxymethyl-7,8-dihydropterin diphosphate + 4-(beta-D-Ribofuranosyl)aniline 5'-phosphate <=> N-[(7,8-Dihydropterin-6-yl)methyl]-4-(beta-D-ribofuranosyl)aniline 5'-phosphate + Diphosphate (R10339, EC 2.5.1.105). Catalysed by 7,8-dihydropterin-6-yl-methyl-4-(beta-D-ribofuranosyl)aminobenzene 5'-phosphate synthase: Spro_0026.
  Dihydrofolate <=> Folate. Dihydrofolate + NAD+ <=> Folate + NADH + H+ (R02235, EC 1.5.1.3). Catalysed by dihydrofolate reductase: Spro_0720.
  Folate => Tetrahydrofolate. Tetrahydrofolate + 2 NAD+ <=> Folate + 2 NADH + 2 H+ (R00937, EC 1.5.1.3). Catalysed by dihydrofolate reductase: Spro_0720.
  Tetrahydrofolate <=> THF-L-glutamate. ATP + Tetrahydrofolate + L-Glutamate <=> ADP + Orthophosphate + THF-L-glutamate (R00942, EC 6.3.2.17). Catalysed by dihydrofolate synthase / folylpolyglutamate synthase: Spro_3331.
  Folate => Tetrahydrofolate. Tetrahydrofolate + 2 NADP+ <=> Folate + 2 NADPH + 2 H+ (R00940, EC 1.5.1.3). Catalysed by dihydrofolate reductase: Spro_0720.
  Dihydrofolate <=> Folate. Dihydrofolate + NADP+ <=> Folate + NADPH + H+ (R02236, EC 1.5.1.3). Catalysed by dihydrofolate reductase: Spro_0720.
  7,8-Dihydrobiopterin => Tetrahydrobiopterin. Tetrahydrobiopterin + NADP+ <=> 7,8-Dihydrobiopterin + NADPH + H+ (R11765, EC 1.5.1.3). Catalysed by dihydrofolate reductase: Spro_0720.
  Chorismate => 4-Amino-4-deoxychorismate. Chorismate + L-Glutamine <=> 4-Amino-4-deoxychorismate + L-Glutamate (R01716, EC 2.6.1.85). Catalysed by para-aminobenzoate synthetase component II: Spro_4583; para-aminobenzoate synthetase component I: Spro_2808.
  4-Amino-4-deoxychorismate => 4-Aminobenzoate. 4-Amino-4-deoxychorismate <=> 4-Aminobenzoate + Pyruvate (R05553, EC 4.1.3.38). Catalysed by 4-amino-4-deoxychorismate lyase: Spro_1909.
  THF-polyglutamate <=> THF-polyglutamate. ATP + THF-polyglutamate(n) + L-Glutamate <=> ADP + Orthophosphate + THF-polyglutamate(n+1) (R04241, EC 6.3.2.17). Catalysed by dihydrofolate synthase / folylpolyglutamate synthase: Spro_3331.

## Compounds on the reference map, across all species
GTP; Tetrahydrofolate; 5-Phospho-alpha-D-ribose 1-diphosphate; 4-Hydroxybenzoate; Chorismate; Glycolaldehyde; Dihydrobiopterin; Tetrahydrobiopterin; Dihydrofolate; Folate; 4-Aminobenzoate; Sepiapterin; Dihydropteroate; 5,6,7,8-Tetrahydromethanopterin; 6-(Hydroxymethyl)-7,8-dihydropterin; 2,5-Diamino-6-(5-phospho-D-ribosylamino)pyrimidin-4(3H)-one; Pyrimidodiazepine; 7,8-Dihydrobiopterin; THF-polyglutamate; 6-Pyruvoyltetrahydropterin; 6-Lactoyl-5,6,7,8-tetrahydropterin; 6-Hydroxymethyl-7,8-dihydropterin diphosphate; 7,8-Dihydroneopterin; 7,8-Dihydroneopterin 3'-triphosphate; Formamidopyrimidine nucleoside triphosphate; 2,5-Diaminopyrimidine nucleoside triphosphate; Molybdopterin; Dihydroneopterin phosphate; Neopterin; 7,8-Dihydromethanopterin; 2,5-Diamino-6-(5'-triphosphoryl-3',4'-trihydroxy-2'-oxopentyl)-amino-4-oxopyrimidine; Biopterin; THF-L-glutamate; 4-Amino-4-deoxychorismate; 4a-Hydroxytetrahydrobiopterin; 7-Cyano-7-carbaguanine; 7-Aminomethyl-7-carbaguanine; Molybdoenzyme molybdenum cofactor; Precursor Z; Tetrahydrosarcinapterin; Adenylated molybdopterin; Guanylyl molybdenum cofactor; 6-Carboxy-5,6,7,8-tetrahydropterin; 7-Carboxy-7-carbaguanine; L-threo-Tetrahydrobiopterin; 4-(beta-D-Ribofuranosyl)aniline 5'-phosphate; N-[(7,8-Dihydropterin-6-yl)methyl]-4-(beta-D-ribofuranosyl)aniline 5'-phosphate; 7,8-Dihydroneopterin 2'-phosphate; 7,8-Dihydroneopterin 2',3'-cyclic phosphate; 5,6,7,8-Tetrahydromonapterin; 7,8-Dihydromonapterin; 7,8-Dihydroxanthopterin; 7,8-Dihydromonapterin 3'-triphosphate; 4-(beta-D-Ribofuranosyl)phenol 5'-phosphate; (8S)-3',8-Cyclo-7,8-dihydroguanosine 5'-triphosphate; Cytidylyl molybdenum cofactor; Thio-molybdenum cofactor; 6-(1'-Hydroxy-2'-oxopropyl)-tetrahydropterin

## Modules complete in this genome
  Tetrahydrofolate biosynthesis, GTP => THF (M00126)
  Molybdenum cofactor biosynthesis, GTP => molybdenum cofactor (M00880)
  PreQ1 biosynthesis, GTP => 7-Aminomethyl-7-deazaguanine (M00988)

## Related pathways
  Purine metabolism; Benzoate degradation; Phenylalanine, tyrosine and tryptophan biosynthesis; One carbon pool by folate; Methane metabolism
